Riboflavin biosynthesis in Diutina rugosa

Class: Cofactor biosynthesis. Proteins placed by automatic annotation (unreviewed entries).

Sub-pathway: 2-hydroxy-3-oxobutyl phosphate from D-ribulose 5-phosphate
Step 1 of 1: 3,4-dihydroxy-2-butanone-4-phosphate synthase (EC 4.1.99.12). Genes: DIURU_002874 (A0A642UNS5)
  D-ribulose 5-phosphate = (2S)-2-hydroxy-3-oxobutyl phosphate + formate + H(+) [RHEA:18457]

Sub-pathway: riboflavin from 2-hydroxy-3-oxobutyl phosphate and 5-amino-6-(D-ribitylamino)uracil
Step 1 of 2: 6,7-dimethyl-8-ribityllumazine synthase (EC 2.5.1.78). Genes: DIURU_004743 (A0A642UF28)
  (2S)-2-hydroxy-3-oxobutyl phosphate + 5-amino-6-(D-ribitylamino)uracil = 6,7-dimethyl-8-(1-D-ribityl)lumazine + phosphate + 2 H2O + H(+) [RHEA:26152]
